Organism: Arthrobacter nitrophenolicus. Proteins placed by automatic annotation (unreviewed entries).

Sub-pathway: UMP from uracil
Step 1 of 1: uracil phosphoribosyltransferase (EC 2.4.2.9). Genes: upp (G205_07975, L8TTN7)
  UMP + diphosphate = 5-phospho-alpha-D-ribose 1-diphosphate + uracil [RHEA:13017]

Pathway: UMP biosynthesis via salvage pathway (pyrimidine metabolism) in Arthrobacter nitrophenolicus.
